Organism: Moorella mulderi DSM 14980. Proteins placed by automatic annotation (unreviewed entries).

Member: phosphatidylglycerol--prolipoprotein diacylglyceryl transferase (EC 2.5.1.145). Genes: lgt (MOMUL_20710, A0A151AVP1)
  L-cysteinyl-[prolipoprotein] + a 1,2-diacyl-sn-glycero-3-phospho-(1'-sn-glycerol) = an S-1,2-diacyl-sn-glyceryl-L-cysteinyl-[prolipoprotein] + sn-glycerol 1-phosphate + H(+) [RHEA:56712]

Pathway: lipoprotein biosynthesis (diacylglyceryl transfer) (protein modification) in Moorella mulderi DSM 14980.
